# A6J610
Organism: Rattus norvegicus (translated from human by orthology)
Evidence: text mining, prediction, high-throughput screens or automatic expansion of pathway diagrams; not curated as such by hand
Identifier: A6J610

Text-mined or predicted regulation:
1. Transcription factors without a cited paper, each regulates transcription of A6J610: A0A8I5ZMQ8, A6IHU9, E2f4, Egr1, Esr1, Ets1, Fos, Foxa1, Gata2, Gata3, Hnf4a, Mitf, Prdm14, Runx1, Tfap2c [PAZAR, DoRothEA confidence D]; Zfp263 [ENCODE-proximal, PAZAR, DoRothEA confidence D]